MapMan bin: Photosynthesis > photophosphorylation > chlororespiration > NADH dehydrogenase-like (NDH) complex > assembly and maintenance > Cpn60 chaperonin heterodimer > subunit alpha
Species: Setaria viridis
Database: MapMan bin assignment (PLAZA 5.0)
Identifier: 1.1.8.1.6.2.1
Parent bin: Photosynthesis > photophosphorylation > chlororespiration > NADH dehydrogenase-like (NDH) complex > assembly and maintenance > Cpn60 chaperonin heterodimer

Genes assigned to this bin (3):
- LOC117839191 (ruBisCO large subunit-binding protein subunit alpha)
- LOC117844756 (ruBisCO large subunit-binding protein subunit alpha)
- LOC117849615 (ruBisCO large subunit-binding protein subunit alpha, chloroplastic)
